# Arginine and proline metabolism - Corynebacterium macginleyi
KEGG pathway cmf00330
Organism: Corynebacterium macginleyi (Prokaryotes > Bacteria > Actinomycetota > Corynebacterium)
Derived from the reference map by orthology, which does not show that the pathway is active here.
Class: Metabolism > Amino acid metabolism

Proline biosynthesis, glutamate => proline (module M00015, complete in this genome):
1. L-Glutamate => L-Glutamyl 5-phosphate. ATP + L-Glutamate <=> ADP + L-Glutamyl 5-phosphate (R00239, EC 2.7.2.11). Catalysed by glutamate 5-kinase: GWO64_003315.
2. L-Glutamyl 5-phosphate => L-Glutamate 5-semialdehyde. L-Glutamate 5-semialdehyde + Orthophosphate + NADP+ <=> L-Glutamyl 5-phosphate + NADPH + H+ (R03313, EC 1.2.1.41). Catalysed by glutamate-5-semialdehyde dehydrogenase: GWO64_003350.
3. L-Glutamate 5-semialdehyde <=> (S)-1-Pyrroline-5-carboxylate. L-Glutamate 5-semialdehyde <=> (S)-1-Pyrroline-5-carboxylate + H2O (R03314). Non-enzymatic.
4. (S)-1-Pyrroline-5-carboxylate <=> L-Proline. L-Proline + NADP+ <=> (S)-1-Pyrroline-5-carboxylate + NADPH + H+ (R01251, EC 1.5.1.2). Catalysed by pyrroline-5-carboxylate reductase: proC (GWO64_001485).

Proline degradation, proline => glutamate (module M00970, complete in this genome):
1. L-Proline => (S)-1-Pyrroline-5-carboxylate. L-Proline + Quinone <=> (S)-1-Pyrroline-5-carboxylate + Hydroquinone (R01253, EC 1.5.5.2). Catalysed by RHH-type transcriptional regulator, proline utilization regulon repressor / proline dehydrogenase / delta 1-pyrroline-5-carboxylate dehydrogenase: GWO64_010960.
2. (S)-1-Pyrroline-5-carboxylate <=> L-Glutamate 5-semialdehyde. L-Glutamate 5-semialdehyde <=> (S)-1-Pyrroline-5-carboxylate + H2O (R03314). Non-enzymatic.
3. L-Glutamate 5-semialdehyde => L-Glutamate. L-Glutamate 5-semialdehyde + NADP+ + H2O <=> L-Glutamate + NADPH + H+ (R13148, EC 1.2.1.88). Catalysed by RHH-type transcriptional regulator, proline utilization regulon repressor / proline dehydrogenase / delta 1-pyrroline-5-carboxylate dehydrogenase: GWO64_010960.

Further reactions:
- (S)-1-Pyrroline-5-carboxylate <=> L-Proline. L-Proline + NAD+ <=> (S)-1-Pyrroline-5-carboxylate + NADH + H+ (R01248, EC 1.5.1.2). Catalysed by pyrroline-5-carboxylate reductase: proC.
- L-Glutamate 5-semialdehyde => L-Glutamate. L-Glutamate 5-semialdehyde + NAD+ + H2O <=> L-Glutamate + NADH + H+ (R00245, EC 1.2.1.88). Catalysed by RHH-type transcriptional regulator, proline utilization regulon repressor / proline dehydrogenase / delta 1-pyrroline-5-carboxylate dehydrogenase: GWO64_010960.
- (S)-1-Pyrroline-5-carboxylate => L-Glutamate. (S)-1-Pyrroline-5-carboxylate + NAD+ + 2 H2O <=> L-Glutamate + NADH + H+ (R00707, EC 1.2.1.88). Catalysed by RHH-type transcriptional regulator, proline utilization regulon repressor / proline dehydrogenase / delta 1-pyrroline-5-carboxylate dehydrogenase: GWO64_010960.
- L-1-Pyrroline-3-hydroxy-5-carboxylate => Hydroxyproline. Hydroxyproline + NAD+ <=> L-1-Pyrroline-3-hydroxy-5-carboxylate + NADH + H+ (R03291, EC 1.5.1.2). Catalysed by pyrroline-5-carboxylate reductase: proC.
- L-1-Pyrroline-3-hydroxy-5-carboxylate => Hydroxyproline. Hydroxyproline + NADP+ <=> L-1-Pyrroline-3-hydroxy-5-carboxylate + NADPH + H+ (R03293, EC 1.5.1.2). Catalysed by pyrroline-5-carboxylate reductase: proC.
- L-4-Hydroxyglutamate semialdehyde => L-erythro-4-Hydroxyglutamate. L-erythro-4-Hydroxyglutamate + NADH + H+ <=> L-4-Hydroxyglutamate semialdehyde + NAD+ + H2O (R05051, EC 1.2.1.88). Catalysed by RHH-type transcriptional regulator, proline utilization regulon repressor / proline dehydrogenase / delta 1-pyrroline-5-carboxylate dehydrogenase: GWO64_010960.
- L-1-Pyrroline-3-hydroxy-5-carboxylate => L-erythro-4-Hydroxyglutamate. L-1-Pyrroline-3-hydroxy-5-carboxylate + NAD+ + 2 H2O <=> L-erythro-4-Hydroxyglutamate + NADH + H+ (R04444, EC 1.2.1.88). Catalysed by RHH-type transcriptional regulator, proline utilization regulon repressor / proline dehydrogenase / delta 1-pyrroline-5-carboxylate dehydrogenase: GWO64_010960.
- L-1-Pyrroline-3-hydroxy-5-carboxylate => L-erythro-4-Hydroxyglutamate. L-1-Pyrroline-3-hydroxy-5-carboxylate + NADP+ + 2 H2O <=> L-erythro-4-Hydroxyglutamate + NADPH + H+ (R04445, EC 1.2.1.88). Catalysed by RHH-type transcriptional regulator, proline utilization regulon repressor / proline dehydrogenase / delta 1-pyrroline-5-carboxylate dehydrogenase: GWO64_010960.
- L-Ornithine <=> L-Proline. L-Ornithine <=> L-Proline + Ammonia (R00671, EC 4.3.1.12). Catalysed by ornithine cyclodeaminase: GWO64_006590.

Modules complete in this genome:
- Proline biosynthesis, glutamate => proline (M00015)
- Proline degradation, proline => glutamate (M00970)
